# 19 > 2 > 2 > 1 > 4 > 2

Organism: Solanum tuberosum
Source: MapMan bin assignment (Mercator4 v7, UniTato)

Genes assigned to this bin (4):
- Soltu.DM.02G033570
- Soltu.DM.05G024060
- Soltu.DM.09G020590
- Soltu.DM.03G025320

Identifier: 19.2.2.1.4.2
Parent bin: Protein homeostasis > ubiquitin-proteasome system > ubiquitin-fold protein conjugation > UBQ conjugation (ubiquitylation) > polyubiquitination system
